MapMan bin: Chromatin organisation > post-translational histone modification > PRC1 bifunctional histone ubiquitination and methylation reader complex > core components > regulatory component EMF1
Species: Trochodendron aralioides
Database: MapMan bin assignment (PLAZA 5.0)
Identifier: 12.3.6.1.3
Parent bin: Chromatin organisation > post-translational histone modification > PRC1 bifunctional histone ubiquitination and methylation reader complex > core components

Genes assigned to this bin (4):
TAR383G0364 TAR626G0792 TAR626G0813 TAR626G1566
